MapMan bin: Secondary metabolism > betaines > glycinebetaine biosynthesis
Species: Populus trichocarpa
Database: MapMan bin assignment (PLAZA 5.0)
Identifier: 9.3.1
Parent bin: Secondary metabolism > betaines
Child terms with annotated genes: Secondary metabolism > betaines > glycinebetaine biosynthesis > choline monooxygenase (1); Secondary metabolism > betaines > glycinebetaine biosynthesis > betaine-aldehyde dehydrogenase (2)

Secondary metabolism > betaines > glycinebetaine biosynthesis > choline monooxygenase (1):
- LOC7485492 (choline monooxygenase, chloroplastic)

Secondary metabolism > betaines > glycinebetaine biosynthesis > betaine-aldehyde dehydrogenase (2):
- LOC7462540 (aminoaldehyde dehydrogenase 2, peroxisomal)
- LOC7484775 (aminoaldehyde dehydrogenase 2, peroxisomal)
